Pathway: Aminoacyl-tRNA biosynthesis - Kluyvera ascorbata
KEGG pathway kas00970
Organism: Kluyvera ascorbata (Prokaryotes > Bacteria > Enterobacteria > Kluyvera)
Genes are placed on KEGG's reference pathway by orthology. The organism may not use every step.
Class: Genetic Information Processing > Translation

## Reactions
- L-Tyrosine => L-Tyrosyl-tRNA(Tyr). ATP + L-Tyrosine + tRNA(Tyr) <=> AMP + Diphosphate + L-Tyrosyl-tRNA(Tyr) (R02918, EC 6.1.1.1). Catalysed by tyrosyl-tRNA synthetase: tyrS (KATP_23780).
- L-Alanine => L-Alanyl-tRNA. ATP + L-Alanine + tRNA(Ala) <=> AMP + Diphosphate + L-Alanyl-tRNA (R03038, EC 6.1.1.7). Catalysed by alanyl-tRNA synthetase: alaS (KATP_10090).
- L-Arginine => L-Arginyl-tRNA(Arg). ATP + L-Arginine + tRNA(Arg) <=> AMP + Diphosphate + L-Arginyl-tRNA(Arg) (R03646, EC 6.1.1.19). Catalysed by arginyl-tRNA synthetase: argS (KATP_17450).
- L-Asparagine => L-Asparaginyl-tRNA(Asn). ATP + L-Asparagine + tRNA(Asn) <=> AMP + Diphosphate + L-Asparaginyl-tRNA(Asn) (R03648, EC 6.1.1.22). Catalysed by asparaginyl-tRNA synthetase: asnC (KATP_29790).
- L-Cysteine => L-Cysteinyl-tRNA(Cys). ATP + L-Cysteine + tRNA(Cys) <=> AMP + Diphosphate + L-Cysteinyl-tRNA(Cys) (R03650, EC 6.1.1.16). Catalysed by cysteinyl-tRNA synthetase: cysS (KATP_33220).
- L-Glutamine => Glutaminyl-tRNA. ATP + L-Glutamine + tRNA(Gln) <=> AMP + Diphosphate + Glutaminyl-tRNA (R03652, EC 6.1.1.18). Catalysed by glutaminyl-tRNA synthetase: glnS (KATP_32030).
- Glycine => Glycyl-tRNA(Gly). ATP + Glycine + tRNA(Gly) <=> AMP + Diphosphate + Glycyl-tRNA(Gly) (R03654, EC 6.1.1.14). Catalysed by glycyl-tRNA synthetase alpha chain: glyQ (KATP_01920); glycyl-tRNA synthetase beta chain: glyS (KATP_01930).
- L-Histidine => L-Histidyl-tRNA(His). ATP + L-Histidine + tRNA(His) <=> AMP + Diphosphate + L-Histidyl-tRNA(His) (R03655, EC 6.1.1.21). Catalysed by histidyl-tRNA synthetase: hisS (KATP_11570).
- L-Isoleucine => L-Isoleucyl-tRNA(Ile). ATP + L-Isoleucine + tRNA(Ile) <=> AMP + Diphosphate + L-Isoleucyl-tRNA(Ile) (R03656, EC 6.1.1.5). Catalysed by isoleucyl-tRNA synthetase: ileS (KATP_38520).
- L-Leucine => L-Leucyl-tRNA. ATP + L-Leucine + tRNA(Leu) <=> AMP + Diphosphate + L-Leucyl-tRNA (R03657, EC 6.1.1.4). Catalysed by leucyl-tRNA synthetase: leuS (KATP_32290).
- L-Lysine => L-Lysyl-tRNA. ATP + L-Lysine + tRNA(Lys) <=> AMP + Diphosphate + L-Lysyl-tRNA (R03658, EC 6.1.1.6). Catalysed by lysyl-tRNA synthetase, class II: lysS (KATP_08040).
- L-Methionine => L-Methionyl-tRNA. ATP + L-Methionine + tRNA(Met) <=> AMP + Diphosphate + L-Methionyl-tRNA (R03659, EC 6.1.1.10). Catalysed by methionyl-tRNA synthetase: metG (KATP_15400).
- L-Methionyl-tRNA + 10-Formyltetrahydrofolate <=> Tetrahydrofolate + N-Formylmethionyl-tRNA (R03940, EC 2.1.2.9). Catalysed by methionyl-tRNA formyltransferase: fmt (KATP_04270).
- L-Phenylalanine => L-Phenylalanyl-tRNA(Phe). ATP + L-Phenylalanine + tRNA(Phe) <=> AMP + Diphosphate + L-Phenylalanyl-tRNA(Phe) (R03660, EC 6.1.1.20). Catalysed by phenylalanyl-tRNA synthetase alpha chain: pheS (KATP_19690); phenylalanyl-tRNA synthetase beta chain: pheT (KATP_19700).
- L-Proline => L-Prolyl-tRNA(Pro). ATP + L-Proline + tRNA(Pro) <=> AMP + Diphosphate + L-Prolyl-tRNA(Pro) (R03661, EC 6.1.1.15). Catalysed by prolyl-tRNA synthetase: proS (KATP_36800).
- L-Serine => L-Seryl-tRNA(Ser). ATP + L-Serine + tRNA(Ser) <=> AMP + Diphosphate + L-Seryl-tRNA(Ser) (R03662, EC 6.1.1.11). Catalysed by seryl-tRNA synthetase: serS (KATP_30110).
- L-Threonine => L-Threonyl-tRNA(Thr). ATP + L-Threonine + tRNA(Thr) <=> AMP + Diphosphate + L-Threonyl-tRNA(Thr) (R03663, EC 6.1.1.3). Catalysed by threonyl-tRNA synthetase: thrS (KATP_19650).
- L-Tryptophan => L-Tryptophanyl-tRNA(Trp). ATP + L-Tryptophan + tRNA(Trp) <=> AMP + Diphosphate + L-Tryptophanyl-tRNA(Trp) (R03664, EC 6.1.1.2). Catalysed by tryptophanyl-tRNA synthetase: trpS (KATP_03520), KATP_39680.
- L-Valine => L-Valyl-tRNA(Val). ATP + L-Valine + tRNA(Val) <=> AMP + Diphosphate + L-Valyl-tRNA(Val) (R03665, EC 6.1.1.9). Catalysed by valyl-tRNA synthetase: valS (KATP_40130).
- L-Aspartate => L-Aspartyl-tRNA(Asp). tRNA(Asp) + L-Aspartate + ATP <=> L-Aspartyl-tRNA(Asp) + Diphosphate + AMP (R05577, EC 6.1.1.12). Catalysed by aspartyl-tRNA synthetase: KATP_17530.
- L-Glutamate => L-Glutamyl-tRNA(Glu). tRNA(Glu) + L-Glutamate + ATP <=> L-Glutamyl-tRNA(Glu) + Diphosphate + AMP (R05578, EC 6.1.1.17). Catalysed by glutamyl-tRNA synthetase: gltX (KATP_12440).
- L-Serine => L-Seryl-tRNA(Sec). ATP + L-Serine + tRNA(Sec) <=> AMP + Diphosphate + L-Seryl-tRNA(Sec) (R08218, EC 6.1.1.11). Catalysed by seryl-tRNA synthetase: serS.
- L-Seryl-tRNA(Sec) => L-Selenocysteinyl-tRNA(Sec). L-Seryl-tRNA(Sec) + Selenophosphoric acid <=> L-Selenocysteinyl-tRNA(Sec) + Orthophosphate (R08219, EC 2.9.1.1). Catalysed by L-seryl-tRNA(Ser) seleniumtransferase: selA (KATP_01620), KATP_40340.

## Other genes on the map
- KATP_t00230: tRNA-Ala [K14218]
- KATP_t00240: tRNA-Ala [K14218]
- KATP_t00610: tRNA-Ala [K14218]
- KATP_t00720: tRNA-Ala [K14218]
- KATP_t00860: tRNA-Ala [K14218]
- KATP_t00140: tRNA-Arg [K14219]
- KATP_t00150: tRNA-Arg [K14219]
- KATP_t00160: tRNA-Arg [K14219]
- KATP_t00170: tRNA-Arg [K14219]
- KATP_t00250: tRNA-Arg [K14219]
- KATP_t00570: tRNA-Arg [K14219]
- KATP_t00830: tRNA-Arg [K14219]
- KATP_t00270: tRNA-Asn [K14220]
- KATP_t00280: tRNA-Asn [K14220]
- KATP_t00290: tRNA-Asn [K14220]
- KATP_t00300: tRNA-Asn [K14220]
- KATP_t00590: tRNA-Asp [K14221]
- KATP_t00600: tRNA-Asp [K14221]
- KATP_t00850: tRNA-Asp [K14221]
- KATP_t00330: tRNA-Cys [K14222]
- KATP_t00520: tRNA-Gln [K14223]
- KATP_t00530: tRNA-Gln [K14223]
- KATP_t00550: tRNA-Gln [K14223]
- KATP_t00560: tRNA-Gln [K14223]
- KATP_t00030: tRNA-Glu [K14224]
- KATP_t00180: tRNA-Glu [K14224]
- KATP_t00660: tRNA-Glu [K14224]
- KATP_t00780: tRNA-Glu [K14224]
- KATP_t00090: tRNA-Gly [K14225]
- KATP_t00320: tRNA-Gly [K14225]
- KATP_t00680: tRNA-Gly [K14225]
- KATP_t00690: tRNA-Gly [K14225]
- KATP_t00700: tRNA-Gly [K14225]
- KATP_t00750: tRNA-Gly [K14225]
- KATP_t00820: tRNA-His [K14226]
- KATP_t00620: tRNA-Ile [K14227]
- KATP_t00730: tRNA-Ile [K14227]
- KATP_t00870: tRNA-Ile [K14227]
- KATP_t00050: tRNA-Leu [K14228]
- KATP_t00340: tRNA-Leu [K14228]
- KATP_t00510: tRNA-Leu [K14228]
- KATP_t00630: tRNA-Leu [K14228]
- KATP_t00640: tRNA-Leu [K14228]
- KATP_t00650: tRNA-Leu [K14228]
- KATP_t00670: tRNA-Leu [K14228]
- KATP_t00810: tRNA-Leu [K14228]
- KATP_t00190: tRNA-Lys [K14229]
- KATP_t00430: tRNA-Lys [K14229]
- KATP_t00440: tRNA-Lys [K14229]
- KATP_t00450: tRNA-Lys [K14229]
- KATP_t00470: tRNA-Lys [K14229]
- KATP_t00490: tRNA-Lys [K14229]
- KATP_t00060: tRNA-Met [K14230]
- KATP_t00070: tRNA-Met [K14230]
- KATP_t00100: tRNA-Met [K14230]
- KATP_t00110: tRNA-Met [K14230]
- KATP_t00120: tRNA-Met [K14230]
- KATP_t00500: tRNA-Met [K14230]
- KATP_t00540: tRNA-Met [K14230]
- KATP_t00080: tRNA-Phe [K14231]
- KATP_t00710: tRNA-Phe [K14231]
- KATP_t00020: tRNA-Pro [K14232]
- KATP_t00260: tRNA-Pro [K14232]
- KATP_t00790: tRNA-Pro [K14232]
- KATP_t00800: tRNA-Pro [K14232]
- KATP_t00130: tRNA-Ser [K14233]
- KATP_t00310: tRNA-Ser [K14233]
- KATP_t00400: tRNA-Ser [K14233]
- KATP_t00410: tRNA-Ser [K14233]
- KATP_t00420: tRNA-Ser [K14233]
- KATP_t00040: tRNA-Thr [K14234]
- KATP_t00580: tRNA-Thr [K14234]
- KATP_t00740: tRNA-Thr [K14234]
- KATP_t00770: tRNA-Thr [K14234]
- KATP_t00840: tRNA-Trp [K14235]
- KATP_t00350: tRNA-Tyr [K14236]
- KATP_t00360: tRNA-Tyr [K14236]
- KATP_t00760: tRNA-Tyr [K14236]
- KATP_t00200: tRNA-Val [K14237]
- KATP_t00210: tRNA-Val [K14237]
- KATP_t00220: tRNA-Val [K14237]
- KATP_t00370: tRNA-Val [K14237]
- KATP_t00380: tRNA-Val [K14237]
- KATP_t00390: tRNA-Val [K14237]
- KATP_t00460: tRNA-Val [K14237]
- KATP_t00480: tRNA-Val [K14237]
- KATP_t00010: tRNA-Sec [K14238]
